Coenzyme F0 biosynthesis in Panacagrimonas perspica

Class: Cofactor biosynthesis. Proteins placed by automatic annotation (unreviewed entries).

Member: 5-amino-6-(D-ribitylamino)uracil--L-tyrosine 4-hydroxyphenyl transferase (EC 2.5.1.147); 7,8-didemethyl-8-hydroxy-5-deazariboflavin synthase (EC 4.3.1.32). Genes: DFR24_4467 (A0A4R7NTY1), DFR24_1178 (A0A4V6Q4D5)
  5-amino-6-(D-ribitylamino)uracil + L-tyrosine + S-adenosyl-L-methionine = 5-amino-5-(4-hydroxybenzyl)-6-(D-ribitylimino)-5,6-dihydrouracil + 2-iminoacetate + 5'-deoxyadenosine + L-methionine + H(+) [RHEA:55200]
  5-amino-5-(4-hydroxybenzyl)-6-(D-ribitylimino)-5,6-dihydrouracil + S-adenosyl-L-methionine = 7,8-didemethyl-8-hydroxy-5-deazariboflavin + 5'-deoxyadenosine + L-methionine + NH4(+) + H(+) [RHEA:55204]
